EMBL GEMs Microterricola viridarii ERGS5 02: Central Metabolism
Organism: Microterricola viridarii ERGS5 02
5 reactions and 8 genes.
The model file names no subsystems; reactions are grouped by the subsystem or pathway that their identifiers have in BiGG, VMH, KEGG or MetaCyc, so a group may be only a fragment of its pathway.

1. Glycerol-3-phosphate dehydrogenase (FAD) (G3PD), EC 1.1.99.5
   FAD + Glycerol 3-phosphate => Dihydroxyacetone phosphate + FADH2  (cytosol)
   Genes: WP_067225338.1

2. Gamma-hydroxybutyrate dehydrogenase (NADPH) (GHBDHy), EC 1.1.1.-, 1.1.1.
   H+ + NADPH + Succinic semialdehyde <=> Gamma-hydroxybutyrate + NADP+  (cytosol)
   Genes: WP_067229400.1

3. Inositol 2-dehydrogenase (INS2D), EC 1.1.1.18
   Myo-Inositol + NAD+ => H+ + NADH + 2-Inosose  (cytosol)
   Genes: WP_067226080.1

4. 3-oxoacid CoA-transferase (Succinyl-CoA: acetoacetate) (OCOAT1), EC 2.8.3.5
   Acetoacetate + Succinyl-CoA => Acetoacetyl-CoA + Succinate  (cytosol)
   Genes: WP_067228116.1 and WP_067232478.1

5. Fumarate reductase / succinate dehydrogenase (irreversible) (periplasmic, membrane potential dissipating) (FRD2rpp)
   Menaquinone 8 [cytosol] + Succinate [cytosol] + 2 H+ [periplasm] => Fumarate [cytosol] + 2 H+ [cytosol] + Menaquinol 8 [cytosol]
   Genes: WP_067228083.1 and WP_067228086.1 and WP_067228088.1